Organism: Rattus norvegicus

Inferred computationally, by protein orthology, from the curated human pathway; names of forms and residue numbers follow that pathway's proteins.

Steps, following the curated links (steps without a link are placed after those that make their inputs):

(1) SLC29A3 transports nucleosides from lysosomal lumen to cytosol
Reaction: nucleosides [lysosomal lumen] => nucleosides [cytosol]
Catalysed by: Slc29a3 [lysosomal membrane], nucleoside transmembrane transporter activity
Where:
  nucleosides = any of Ade-Rib, Cyt-Rib, Gua-Rib, Ino, Thy-dRib, Ura-Rib, Ade
  Ade-Rib = adenosine
  Cyt-Rib = cytidine
  Gua-Rib = guanosine
  Ino = inosine
  Thy-dRib = thymidine
  Ura-Rib = uridine
  Ade = adenine
References, PMID: 15701636, 18940313
Followed by: step 5, step 2, step 7

(2) Equilibrative transport (export) of nucleosides and free bases by solute carrier family 29 (nucleoside transporters), member 1
Reaction: ligands of SLC28A3 & 29A1 [cytosol] => ligands of SLC28A3 & 29A1 [extracellular region]
Catalysed by: SLC29A1-like proteins [plasma membrane], nucleoside transmembrane transporter activity
Where:
  ligands of SLC28A3 & 29A1 = any of Ade-Rib, Cyt-Rib, Gua-Rib, Ino, Thy-dRib, Ura-Rib
  SLC29A1-like proteins = any of Slc29a1, Slc29a2
References, PMID: 8986748

(3) Concentrative transport (import) of a nucleoside and two sodium ions by solute carrier family 28 (sodium-coupled nucleoside transporter), member 3
Reaction: ligands of SLC28A3 & 29A1 [extracellular region] + 2 Na+ [extracellular region] => ligands of SLC28A3 & 29A1 [cytosol] + 2 Na+ [cytosol]
Catalysed by: Slc28a3 [plasma membrane], nucleoside:sodium symporter activity
References, PMID: 11032837
Followed by: step 15

(4) Equilibrative transport (import) of nucleosides and free bases by solute carrier family 29 (nucleoside transporters), member 1
Reaction: ligands of SLC28A3 & 29A1 [extracellular region] => ligands of SLC28A3 & 29A1 [cytosol]
Catalysed by: SLC29A1-like proteins [plasma membrane], nucleoside transmembrane transporter activity
References, PMID: 8986748
Followed by: step 15

(5) Equilibrative transport (export) of adenosine and biogenic amines by solute carrier family 29 (nucleoside transporters), member 4
Reaction: ligands of SLC29A4 [cytosol] => ligands of SLC29A4 [extracellular region]
Catalysed by: Slc29a4 [plasma membrane], nucleoside transmembrane transporter activity
Where:
  ligands of SLC29A4 = any of Ade-Rib, DA, 5HT, ADR, NAd
  DA = dopaminium(1+)
  5HT = serotonin(1+)
  ADR = (R)-adrenaline(1+)
  NAd = (R)-noradrenaline(1+)
References, PMID: 15448143, 16873718

(6) Equilibrative transport (import) of adenosine and biogenic amines by solute carrier family 29 (nucleoside transporters), member 4
Reaction: ligands of SLC29A4 [extracellular region] => ligands of SLC29A4 [cytosol]
Catalysed by: Slc29a4 [plasma membrane], nucleoside transmembrane transporter activity
References, PMID: 15448143, 16873718
Followed by: step 15

(7) Equilibrative transport (export) of nucleosides and free bases by solute carrier family 29 (nucleoside transporters), member 2
Reaction: ligands of SLC29A2 [cytosol] => ligands of SLC29A2 [extracellular region]
Catalysed by: SLC29A2-like proteins [plasma membrane], nucleoside transmembrane transporter activity
Where:
  ligands of SLC29A2 = any of Ade, Ade-Rib, Cyt-Rib, Cyt, Gua, Gua-Rib, hypoxanthine, Ino, Thy-dRib, Thy, Ura, Ura-Rib
  Cyt = cytosine
  Gua = guanine
  Thy = thymine
  Ura = uracil
  SLC29A2-like proteins = any of Slc29a2, Slc29a1
References, PMID: 9478986

(8) Equilibrative transport (import) of nucleosides and free bases by solute carrier family 29 (nucleoside transporters), member 2
Reaction: ligands of SLC29A2 [extracellular region] => ligands of SLC29A2 [cytosol]
Catalysed by: SLC29A2-like proteins [plasma membrane], nucleoside transmembrane transporter activity
References, PMID: 9478986
Followed by: step 15

(9) ARL2:GTP binds ARL2BP
Reaction: ARL2BP + ARL2:GTP => ARL2:GTP:ARL2BP
Compartment: cytosol
Where:
  ARL2:GTP = complex of ARL2, GTP
  ARL2:GTP:ARL2BP = complex of ARL2BP, ARL2:GTP
References, PMID: 19368893, 18981177
Followed by: step 10

(10) ARL2:GTP:ARL2BP translocates from cytosol to the mitochondrial matrix
Reaction: ARL2:GTP:ARL2BP [cytosol] => ARL2:GTP:ARL2BP [mitochondrial matrix]
References, PMID: 19368893, 11809823, 18981177
Followed by: step 11

(11) ARL2:GTP:ARL2BP binds SLC25A4
Reaction: AAC1 (Slc25a4) [mitochondrial inner membrane] + ARL2:GTP:ARL2BP [mitochondrial matrix] => ARL2:GTP:ARL2BP:SLC25A4 [mitochondrial inner membrane]
Where:
  ARL2:GTP:ARL2BP:SLC25A4 = complex of AAC1 (Slc25a4), ARL2:GTP:ARL2BP
References, PMID: 19368893, 18981177
Followed by: step 12

(12) ADP-ATP translocase maintains a high ADP:ATP ratio in the matrix
Reaction: ATP [mitochondrial matrix] + ADP [cytosol] => ATP [cytosol] + ADP [mitochondrial matrix]
Catalysed by: ARL2:GTP:ARL2BP:SLC25A4 [mitochondrial inner membrane], adenine transmembrane transporter activity
References, PMID: 24911211, 11809823
Follows, from another pathway: Enzyme-bound ATP is released; AMP + ATP => 2 ADP

(13) Concentrative transport (import) of nucleosides plus sodium ions by solute carrier family 28 (sodium-coupled nucleoside transporter), member 2
Reaction: ligands of SLC28A2 [extracellular region] + Na+ [extracellular region] => Na+ [cytosol] + ligands of SLC28A2 [cytosol]
Catalysed by: Slc28a2 [plasma membrane], nucleoside:sodium symporter activity
Where:
  ligands of SLC28A2 = any of Ade-Rib, Gua-Rib, Ino, Ura-Rib
References, PMID: 9435697, 10455109
Followed by: step 15

(14) Concentrative transport (import) of a nucleoside and a sodium ions by solute carrier family 28 (sodium-coupled nucleoside transporter), member 1
Reaction: ligands of SLC28A1 [extracellular region] + Na+ [extracellular region] => Na+ [cytosol] + ligands of SLC28A1 [cytosol]
Catalysed by: Slc28a1 [plasma membrane], nucleoside:sodium symporter activity
Where:
  ligands of SLC28A1 = any of dA, Ade-Rib, Cyt-Rib, Thy-dRib, Ura-Rib
  dA = 2'-deoxyadenosine
References, PMID: 9124315
Followed by: step 15

(15) SLC29A3 transports nucleosides from cytosol to lysosomal lumen
Reaction: nucleosides [cytosol] => nucleosides [lysosomal lumen]
Catalysed by: Slc29a3 [lysosomal membrane], nucleoside transmembrane transporter activity
References, PMID: 15701636

(16) ADP-ATP translocase maintains a high ADP:ATP ratio in the matrix
Reaction: ATP [mitochondrial matrix] + ADP [cytosol] => ATP [cytosol] + ADP [mitochondrial matrix]
Catalysed by: SLC25A5 dimer [mitochondrial inner membrane], adenine transmembrane transporter activity
Where:
  SLC25A5 dimer = complex of 2 Slc25a5
References, PMID: 2648994, 5840415, 9587671, 5857365
Follows, from another pathway: Enzyme-bound ATP is released; AMP + ATP => 2 ADP
Leads on, in another pathway, to: ADP and Pi bind to ATPase

Members (11): Arl2, Arl2bp, Slc25a4, Slc25a5, Slc28a1, Slc28a2, Slc28a3, Slc29a1, Slc29a2, Slc29a3, Slc29a4

Pathway: Transport of nucleosides and free purine and pyrimidine bases across the plasma membrane
Reactome R-RNO-83936

Part of: Transport of vitamins, nucleosides, and related molecules

References, PMID: 11032837, 9435697, 12838422, 9124315, 12856181, 12110519, 12527552, 10455109